One subsystem of MMR (Mouse-GEM), a genome-scale metabolic model of Mus musculus: 30 reactions and 21 genes.

reaction | equation | compartment | EC | gene rule | PMID
HMR_1440 | 2 H+ + HMG-CoA + 2 NADPH → (R)-mevalonate + CoA + 2 NADP+ | cytosol | 1.1.1.34 | Hmgcr | -
HMR_1445 | (R)-mevalonate + ATP → (R)-5-phosphomevalonate + ADP | cytosol | 2.7.1.36 | Mvk | -
HMR_1448 | (R)-5-phosphomevalonate + ATP ⇌ (R)-5-diphosphomevalonate + ADP | cytosol | 2.7.4.2 | Pmvk | -
HMR_1451 | (R)-5-diphosphomevalonate + ATP → ADP + CO2 + isopentenyl-pPP + Pi | cytosol | 4.1.1.33 | Mvd | -
HMR_1454 | isopentenyl-pPP → dimethylallyl-PP | cytosol | 5.3.3.2 | Idi1 or Idi2 | -
HMR_1457 | dimethylallyl-PP + isopentenyl-pPP → geranyl-PP + PPi | cytosol | 2.5.1.1, 2.5.1.10, 2.5.1.29 | Fdps or Ggps1 | -
HMR_1460 | geranyl-PP + isopentenyl-pPP → farnesyl-PP + PPi | cytosol | 2.5.1.1, 2.5.1.10, 2.5.1.29 | Fdps or Ggps1 | -
Farnesyl-Diphosphate:Farnesyl-Diphosphate Farnesyltransferase | 2 farnesyl-PP ⇌ PPi + presqualene-PP | cytosol | 2.5.1.21 | Fdft1 | -
Presqualene-Diphosphate Diphosphate-Lyase (Reducing, Squalene-Forming) | H+ + NADPH + presqualene-PP → NADP+ + PPi + squalene | cytosol | 2.5.1.21 | Fdft1 | -
HMR_1470 | H+ + NADPH + O2 + squalene → H2O + NADP+ + squalene 2,3-oxide | cytosol | 1.14.13.132 | Sqle | -
HMR_1473 | squalene 2,3-oxide → lanosterol | cytosol | 5.4.99.7 | Lss | -
Sterol 14Alpha-Demethylase | H+ + lanosterol + NADPH + O2 → 4,4-dimethyl-14alpha-hydroxymethyl-5alpha-cholesta-8,24-dien-3beta-ol + H2O + NADP+ | cytosol | 1.14.13.70 | Cyp51 | -
Sterol 14Alpha-Demethylase | 4,4-dimethyl-14alpha-hydroxymethyl-5alpha-cholesta-8,24-dien-3beta-ol + H+ + NADPH + O2 → 4,4-dimethyl-14alpha-formyl-5alpha-cholesta-8,24-dien-3beta-ol + 2 H2O + NADP+ | cytosol | 1.14.13.70 | Cyp51 | -
Sterol 14Alpha-Demethylase | 4,4-dimethyl-14alpha-formyl-5alpha-cholesta-8,24-dien-3beta-ol + H+ + NADPH + O2 → 4,4-dimethyl-5alpha-cholesta-8,14,24-trien-3beta-ol + formate + H2O + NADP+ | cytosol | 1.14.13.70 | Cyp51 | -
HMR_1484 | 4,4-dimethyl-5alpha-cholesta-8,14,24-trien-3beta-ol + H+ + NADPH → 14-demethyllanosterol + NADP+ | cytosol | 1.3.1.70 | Lbr or Tm7sf2 | -
Methylsterol Monooxygenase | 14-demethyllanosterol + H+ + NADPH + O2 → 4alpha-hydroxymethyl-4beta-methyl-5alpha-cholesta-8,24-dien-3beta-ol + H2O + NADP+ | cytosol | 1.14.13.72 | Msmo1 [Sc4mol] | -
Methylsterol Monooxygenase | 4alpha-hydroxymethyl-4beta-methyl-5alpha-cholesta-8,24-dien-3beta-ol + H+ + NADPH + O2 → 4alpha-formyl-4beta-methyl-5alpha-cholesta-8,24-dien-3beta-ol + 2 H2O + NADP+ | cytosol | 1.14.13.72 | Msmo1 [Sc4mol] | -
Methylsterol Monooxygenase | 4alpha-formyl-4beta-methyl-5alpha-cholesta-8,24-dien-3beta-ol + H+ + NADPH + O2 → 4alpha-carboxy-4beta-methyl-5alpha-cholesta-8,24-dien-3beta-ol + H2O + NADP+ | cytosol | 1.14.13.72 | Msmo1 [Sc4mol] | -
3Beta-Hydroxysteroid-4Alpha-Carboxylate 3-Dehydrogenase (Decarboxylating) | 4alpha-carboxy-4beta-methyl-5alpha-cholesta-8,24-dien-3beta-ol + NADP+ → 3-keto-4-methylzymosterol + CO2 + H+ + NADPH | cytosol | 1.1.1.170 | Nsdhl | -
3Beta-Hydroxysteroid 3-Dehydrogenase | 3-keto-4-methylzymosterol + H+ + NADPH → 4alpha-methylzymosterol + NADP+ | cytosol | 1.1.1.270 | Hsd17b7 | -
Methylsterol Monooxygenase | 4alpha-methylzymosterol + H+ + NADPH + O2 → 4alpha-hydroxymethyl-5alpha-cholesta-8,24-dien-3beta-ol + H2O + NADP+ | cytosol | 1.14.13.72 | Msmo1 [Sc4mol] | -
Methylsterol Monooxygenase | 4alpha-hydroxymethyl-5alpha-cholesta-8,24-dien-3beta-ol + H+ + NADPH + O2 → 4alpha-formyl-5alpha-cholesta-8,24-dien-3beta-ol + 2 H2O + NADP+ | cytosol | 1.14.13.72 | Msmo1 [Sc4mol] | -
Methylsterol Monooxygenase | 4alpha-formyl-5alpha-cholesta-8,24-dien-3beta-ol + H+ + NADPH + O2 → 4alpha-carboxy-5alpha-cholesta-8,24-dien-3beta-ol + H2O + NADP+ | cytosol | 1.14.13.72 | Msmo1 [Sc4mol] | -
3Beta-Hydroxysteroid-4Alpha-Carboxylate 3-Dehydrogenase (Decarboxylating) | 4alpha-carboxy-5alpha-cholesta-8,24-dien-3beta-ol + NADP+ → 5alpha-cholesta-8,24-dien-3-one + CO2 + H+ + NADPH | cytosol | 1.1.1.170 | Nsdhl | -
3Beta-Hydroxysteroid 3-Dehydrogenase | 5alpha-cholesta-8,24-dien-3-one + H+ + NADPH → NADP+ + zymosterol | cytosol | 1.1.1.270 | Hsd17b7 | -
HMR_1512 | zymosterol → 5alpha-cholesta-7,24-dien-3beta-ol | cytosol | 5.3.3.5 | Ebp | -
HMR 1516 | 5alpha-cholesta-7,24-dien-3beta-ol + H+ + NADPH + O2 → 7-dehydrodesmosterol + 2 H2O + NADP+ | cytosol | 1.14.21.6 | Sc5d | -
HMR_1519 | 7-dehydrodesmosterol + H+ + NADPH → desmosterol + NADP+ | cytosol | 1.3.1.21 | Dhcr7 | -
HMR_1526 | desmosterol + H+ + NADPH → cholesterol + NADP+ | cytosol | 1.3.1.72 | Dhcr24 | -
HMR_1496 | 4alpha-carboxy-4beta-methyl-5alpha-cholesta-8,24-dien-3beta-ol + NAD+ → 3-keto-4-methylzymosterol + CO2 + H+ + NADH | cytosol | 1.1.1.170 | Nsdhl | -

Subsystem: Cholesterol biosynthesis 1 (Bloch pathway)